# CTC1
Organism: Homo sapiens

Predicted complexes listed under this subunit:
- CTC1, STN1 [hu.MAP3]
- CTC1, PRICKLE4 [hu.MAP3]